Pathway: Valine, leucine and isoleucine degradation - Rathayibacter toxicus WAC3373
KEGG pathway rtc00280
Organism: Rathayibacter toxicus WAC3373 (Prokaryotes > Bacteria > Actinomycetota > Rathayibacter)
Genes are placed on KEGG's reference pathway by orthology. The organism may not use every step.
Class: Metabolism > Amino acid metabolism

## Reactions
* L-Leucine <=> 4-Methyl-2-oxopentanoate. L-Leucine + 2-Oxoglutarate <=> 4-Methyl-2-oxopentanoate + L-Glutamate (R01090, EC 2.6.1.42). Catalysed by branched-chain amino acid aminotransferase: APU90_02275.
* 4-Methyl-2-oxopentanoate + Thiamin diphosphate => 3-Methyl-1-hydroxybutyl-ThPP. 4-Methyl-2-oxopentanoate + Thiamin diphosphate <=> 3-Methyl-1-hydroxybutyl-ThPP + CO2 (R07601, EC 1.2.4.4). Catalysed by 2-oxoisovalerate dehydrogenase E1 component subunit alpha: APU90_04905, APU90_01735; 2-oxoisovalerate dehydrogenase E1 component subunit beta: APU90_01730, APU90_04900.
* 3-Methyl-1-hydroxybutyl-ThPP + Enzyme N6-(lipoyl)lysine <=> [Dihydrolipoyllysine-residue (2-methylpropanoyl)transferase] S-(3-methylbutanoyl)dihydrolipoyllysine + Thiamin diphosphate (R07602, EC 1.2.4.4). Catalysed by 2-oxoisovalerate dehydrogenase E1 component subunit alpha: APU90_04905, APU90_01735; 2-oxoisovalerate dehydrogenase E1 component subunit beta: APU90_01730, APU90_04900.
* [Dihydrolipoyllysine-residue (2-methylpropanoyl)transferase] S-(3-methylbutanoyl)dihydrolipoyllysine => 3-Methylbutanoyl-CoA + Enzyme N6-(dihydrolipoyl)lysine. 3-Methylbutanoyl-CoA + Enzyme N6-(dihydrolipoyl)lysine <=> CoA + [Dihydrolipoyllysine-residue (2-methylpropanoyl)transferase] S-(3-methylbutanoyl)dihydrolipoyllysine (R04097, EC 2.3.1.168). Catalysed by 2-oxoisovalerate dehydrogenase E2 component (dihydrolipoyl transacylase): APU90_04895.
* Enzyme N6-(dihydrolipoyl)lysine => Enzyme N6-(lipoyl)lysine. Enzyme N6-(dihydrolipoyl)lysine + NAD+ <=> Enzyme N6-(lipoyl)lysine + NADH + H+ (R07618, EC 1.8.1.4). Catalysed by dihydrolipoyl dehydrogenase: APU90_00260, APU90_05990.
* Propanoyl-CoA => (S)-Methylmalonyl-CoA. ATP + Propanoyl-CoA + HCO3- <=> ADP + Orthophosphate + (S)-Methylmalonyl-CoA (R01859, EC 6.4.1.3). Catalysed by propionyl-CoA carboxylase beta subunit: APU90_08165; acetyl-CoA/propionyl-CoA/long-chain acyl-CoA carboxylase, biotin carboxylase, biotin carboxyl carrier protein: APU90_08140.
* 3-Methyl-2-oxobutanoic acid + Thiamin diphosphate => 2-Methyl-1-hydroxypropyl-ThPP. 3-Methyl-2-oxobutanoic acid + Thiamin diphosphate <=> 2-Methyl-1-hydroxypropyl-ThPP + CO2 (R07599, EC 1.2.4.4). Catalysed by 2-oxoisovalerate dehydrogenase E1 component subunit alpha: APU90_04905, APU90_01735; 2-oxoisovalerate dehydrogenase E1 component subunit beta: APU90_01730, APU90_04900.
* 2-Methyl-1-hydroxypropyl-ThPP + Enzyme N6-(lipoyl)lysine <=> [Dihydrolipoyllysine-residue (2-methylpropanoyl)transferase] S-(2-methylpropanoyl)dihydrolipoyllysine + Thiamin diphosphate (R07600, EC 1.2.4.4). Catalysed by 2-oxoisovalerate dehydrogenase E1 component subunit alpha: APU90_04905, APU90_01735; 2-oxoisovalerate dehydrogenase E1 component subunit beta: APU90_01730, APU90_04900.
* (S)-3-Methyl-2-oxopentanoic acid + Thiamin diphosphate => 2-Methyl-1-hydroxybutyl-ThPP. (S)-3-Methyl-2-oxopentanoic acid + Thiamin diphosphate <=> 2-Methyl-1-hydroxybutyl-ThPP + CO2 (R07603, EC 1.2.4.4). Catalysed by 2-oxoisovalerate dehydrogenase E1 component subunit alpha: APU90_04905, APU90_01735; 2-oxoisovalerate dehydrogenase E1 component subunit beta: APU90_01730, APU90_04900.
* Enzyme N6-(lipoyl)lysine + 2-Methyl-1-hydroxybutyl-ThPP => [Dihydrolipoyllysine-residue (2-methylpropanoyl)transferase] S-(2-methylbutanoyl)dihydrolipoyllysine + Thiamin diphosphate. 2-Methyl-1-hydroxybutyl-ThPP + Enzyme N6-(lipoyl)lysine <=> [Dihydrolipoyllysine-residue (2-methylpropanoyl)transferase] S-(2-methylbutanoyl)dihydrolipoyllysine + Thiamin diphosphate (R07604, EC 1.2.4.4). Catalysed by 2-oxoisovalerate dehydrogenase E1 component subunit alpha: APU90_04905, APU90_01735; 2-oxoisovalerate dehydrogenase E1 component subunit beta: APU90_01730, APU90_04900.
* [Dihydrolipoyllysine-residue (2-methylpropanoyl)transferase] S-(2-methylbutanoyl)dihydrolipoyllysine => (S)-2-Methylbutanoyl-CoA + Enzyme N6-(dihydrolipoyl)lysine. (S)-2-Methylbutanoyl-CoA + Enzyme N6-(dihydrolipoyl)lysine <=> CoA + [Dihydrolipoyllysine-residue (2-methylpropanoyl)transferase] S-(2-methylbutanoyl)dihydrolipoyllysine (R03174, EC 2.3.1.168). Catalysed by 2-oxoisovalerate dehydrogenase E2 component (dihydrolipoyl transacylase): APU90_04895.
* 2-Methylacetoacetyl-CoA => Propanoyl-CoA + Acetyl-CoA. Propanoyl-CoA + Acetyl-CoA <=> CoA + 2-Methylacetoacetyl-CoA (R00927, EC 2.3.1.16). Catalysed by acetyl-CoA acyltransferase: APU90_00165.
* Acetyl-CoA <=> Acetoacetyl-CoA. 2 Acetyl-CoA <=> CoA + Acetoacetyl-CoA (R00238, EC 2.3.1.16). Catalysed by acetyl-CoA acyltransferase: APU90_00165.
* [Dihydrolipoyllysine-residue (2-methylpropanoyl)transferase] S-(2-methylpropanoyl)dihydrolipoyllysine => 2-Methylpropanoyl-CoA + Enzyme N6-(dihydrolipoyl)lysine. 2-Methylpropanoyl-CoA + Enzyme N6-(dihydrolipoyl)lysine <=> CoA + [Dihydrolipoyllysine-residue (2-methylpropanoyl)transferase] S-(2-methylpropanoyl)dihydrolipoyllysine (R02662, EC 2.3.1.168). Catalysed by 2-oxoisovalerate dehydrogenase E2 component (dihydrolipoyl transacylase): APU90_04895.
* L-Valine <=> 3-Methyl-2-oxobutanoic acid. L-Valine + 2-Oxoglutarate <=> 3-Methyl-2-oxobutanoic acid + L-Glutamate (R01214, EC 2.6.1.42). Catalysed by branched-chain amino acid aminotransferase: APU90_02275.
* L-Isoleucine <=> (S)-3-Methyl-2-oxopentanoic acid. L-Isoleucine + 2-Oxoglutarate <=> (S)-3-Methyl-2-oxopentanoic acid + L-Glutamate (R02199, EC 2.6.1.42). Catalysed by branched-chain amino acid aminotransferase: APU90_02275.
* L-3-Aminoisobutanoate <=> (S)-Methylmalonate semialdehyde. L-3-Aminoisobutanoate + 2-Oxoglutarate <=> (S)-Methylmalonate semialdehyde + L-Glutamate (R04188, EC 2.6.1.22). Catalysed by 4-aminobutyrate aminotransferase / (S)-3-amino-2-methylpropionate transaminase / 5-aminovalerate transaminase: APU90_09240, APU90_09250.

## Compounds on the reference map, across all species
Acetyl-CoA; Thiamin diphosphate; Succinyl-CoA; Propanoyl-CoA; L-Leucine; 3-Methyl-2-oxobutanoic acid; Acetoacetate; L-Valine; 4-Methyl-2-oxopentanoate; Acetoacetyl-CoA; 2-Methyl-3-oxopropanoate; (S)-3-Hydroxy-3-methylglutaryl-CoA; L-Isoleucine; 2-Methylpropanoyl-CoA; (S)-3-Methyl-2-oxopentanoic acid; (S)-Methylmalonyl-CoA; (R)-3-Amino-2-methylpropanoate; (R)-Methylmalonyl-CoA; Methylmalonate; 3-Methylbutanoyl-CoA; 3-Methylcrotonyl-CoA; 3-Methylglutaconyl-CoA; L-3-Aminoisobutanoate; 2-Methylacetoacetyl-CoA; 2-Methylbut-2-enoyl-CoA; 2-Methylprop-2-enoyl-CoA; (2S,3S)-3-Hydroxy-2-methylbutanoyl-CoA; Branched chain fatty acid; 3-Hydroxyisovaleryl-CoA; (S)-3-Hydroxyisobutyryl-CoA; (S)-3-Hydroxyisobutyrate; (S)-Methylmalonate semialdehyde; Enzyme N6-(lipoyl)lysine; Enzyme N6-(dihydrolipoyl)lysine; 3-Methyl-1-hydroxybutyl-ThPP; [Dihydrolipoyllysine-residue (2-methylpropanoyl)transferase] S-(3-methylbutanoyl)dihydrolipoyllysine; 2-Methyl-1-hydroxypropyl-ThPP; [Dihydrolipoyllysine-residue (2-methylpropanoyl)transferase] S-(2-methylpropanoyl)dihydrolipoyllysine; 2-Methyl-1-hydroxybutyl-ThPP; [Dihydrolipoyllysine-residue (2-methylpropanoyl)transferase] S-(2-methylbutanoyl)dihydrolipoyllysine; (S)-2-Methylbutanoyl-CoA; 3-Hydroxyisovalerate

## Related pathways
* Citrate cycle (TCA cycle); Pyrimidine metabolism; Valine, leucine and isoleucine biosynthesis; Propanoate metabolism; Terpenoid backbone biosynthesis
